Apoptosis - multiple species - Ursus maritimus (polar bear)
KEGG pathway umr04215
Organism: Ursus maritimus (polar bear) (Eukaryotes > Animals > Mammals > Carnivora)
Derived from the reference map by orthology, which does not show that the pathway is active here.
Class: Cellular Processes > Cell growth and death

Apoptosis is an evolutionarily conserved process used by multicellular organisms to developmentally regulate cell number or to eliminate cells that are potentially detrimental to the organism. The major players are caspases, caspase inhibitors, members of the Bcl-2 family of pro- and anti-apoptotic proteins and adaptors of the Ced-4/APAF-1 type. Mammals, by comparison with Caenorhabditis and Drosophila, exhibit highly complex extrinsic and intrinsic pathways for apoptosis induction. However, recent analyses of whole genome sequences from cnidarians (e.g. Hydra) suggest that the caspase and Bcl-2 families were already highly complex in cnidarians and that Caenorhabditis and Drosophila lost many of the genes involved in apoptosis.

Interactions and regulation (reference wiring, genes placed by orthology)
- Key: -> activation, -| inhibition, => induced expression, =| repressed expression, --- binding, -+- dissociation, ..> indirect effect, -/- lost interaction, ... state change.
- TNFRSF1A -> FADD
- FADD -> CASP8
- CASP8 -> CASP7
- BID group (BID, BCL2L11, PMAIP1, BBC3) -| BCL2/BCL2L1
- BCL2/BCL2L1 -| BAX; BAK1
- DIABLO -| BIRC2 group (BIRC2, XIAP, BIRC5, 103662463 [BIRC2_3])
- BIRC2 group -| CASP9; CASP7; CASP3
- CASP9 -> CASP7; CASP3
- HTRA2 -| BIRC2 group
- SEPTIN4 -| BIRC2 group
- 103658902 [CYC]/103662923 [CYC]/121104237 [CYC] -> APAF1
- APAF1 -> CASP9
- MAPK8/MAPK10/MAPK9 -> APAF1 (indirect effect)
- BIRC7 -| CASP7
- NGFR -> FADD
- BCL2L1 -| BAK1

Genes
- TNFRSF1A (103656234): tumor necrosis factor receptor superfamily member 1A isoform X1 [K03158]
- BAX (103657107): apoptosis regulator BAX isoform X1 [K02159]
- BBC3 (103657211): bcl-2-binding component 3 [K10132]
- CASP7 (103657312): caspase-7 [K04397; EC 3.4.22.60]
- 103658902: cytochrome c [K08738]
- CASP8 (103659742): caspase-8 isoform X1 [K04398; EC 3.4.22.61]
- APAF1 (103660136): LOW QUALITY PROTEIN: apoptotic protease-activating factor 1 [K02084]
- BIRC7 (103660541): baculoviral IAP repeat-containing protein 7 isoform X2 [K16061]
- NGFR (103661017): tumor necrosis factor receptor superfamily member 16 [K02583]
- DIABLO (103661262): diablo homolog, mitochondrial isoform X3 [K10522]
- BIRC2 (103662462): baculoviral IAP repeat-containing protein 2 [K16060]
- 103662463: baculoviral IAP repeat-containing protein 3-like [K16060]
- BOK (103662598): bcl-2-related ovarian killer protein isoform X1 [K02561]
- 103662923: cytochrome c [K08738]
- BAK1 (103665481): bcl-2 homologous antagonist/killer [K14021]
- BIRC5 (103665963): baculoviral IAP repeat-containing protein 5 isoform X1 [K08731]
- CASP9 (103666628): caspase-9 isoform X2 [K04399; EC 3.4.22.62]
- SEPTIN4 (103667347): septin-4 isoform X1 [K16943]
- MAPK8 (103667893): mitogen-activated protein kinase 8 isoform X1 [K04440; EC 2.7.11.24]
- BECN2 (103668942): beclin-2 [K08334]
- FADD (103671072): FAS-associated death domain protein [K02373]
- HTRA2 (103671421): serine protease HTRA2, mitochondrial isoform X1 [K08669; EC 3.4.21.108]
- BCL2L11 (103671504): bcl-2-like protein 11 isoform X8 [K16341]
- BIRC6 (103671900): baculoviral IAP repeat-containing protein 6 isoform X1 [K10586; EC 2.3.2.23]
- BECN1 (103672587): beclin-1 isoform X2 [K08334]
- BCL2L1 (103674345): bcl-2-like protein 1 isoform X2 [K04570]
- BID (103675694): BH3-interacting domain death agonist [K04726]
- BCL2 (103676164): apoptosis regulator Bcl-2 isoform X1 [K02161]
- PMAIP1 (103676254): phorbol-12-myristate-13-acetate-induced protein 1 [K10131]
- MAPK10 (103676947): mitogen-activated protein kinase 10 isoform X1 [K04440; EC 2.7.11.24]
- MAPK9 (103679990): mitogen-activated protein kinase 9 isoform X1 [K04440; EC 2.7.11.24]
- XIAP (103680228): E3 ubiquitin-protein ligase XIAP [K04725; EC 2.3.2.27]
- CASP3 (103680991): caspase-3 isoform X1 [K02187; EC 3.4.22.56]
- 121104237: cytochrome c [K08738]

Related pathways
- Apoptosis
